N(7)-methylguanine-tRNA biosynthesis in Methylotuvimicrobium buryatense

Class: tRNA modification. Proteins placed by automatic annotation (unreviewed entries).

Member: tRNA (guanine(46)-N(7))-methyltransferase (EC 2.1.1.33). Genes: trmB (EQU24_00885, A0A4P9UIL3)
  guanosine(46) in tRNA + S-adenosyl-L-methionine = N(7)-methylguanosine(46) in tRNA + S-adenosyl-L-homocysteine [RHEA:42708]
